Pathway: Peroxisome - Crateriforma conspicua
KEGG pathway ccop04146
Organism: Crateriforma conspicua (Prokaryotes > Bacteria > Planctomycetota > Crateriforma)
The steps and any description are KEGG's general ones. This genome's genes are matched to them by orthology.
Class: Cellular Processes > Transport and catabolism

Peroxisomes are essential organelles that play a key role in redox signalling and lipid homeostasis. They contribute to many crucial metabolic processes such as fatty acid oxidation, biosynthesis of ether lipids and free radical detoxification. The biogenesis of peroxisomes starts with the early peroxins PEX3, PEX16 and PEX19 and proceeds via several steps. The import of membrane proteins into peroxisomes needs PEX19 for recognition, targeting and insertion via docking at PEX3. Matrix proteins in the cytosol are recognized by peroxisomal targeting signals (PTS) and transported to the docking complex at the peroxisomal membrane. Peroxisomes' deficiencies lead to severe and often fatal inherited peroxisomal disorders (PD). PDs are usually classified in two groups. The first group is disorders of peroxisome biogenesis which include Zellweger syndrome, and the second group is single peroxisomal enzyme deficiencies.

Genes
lcfB_2 (Mal65_41040): Long-chain-fatty-acid--CoA ligase [K01897; EC 6.2.1.3]
icd (Mal65_50000): Isocitrate dehydrogenase [NADP] [K00031; EC 1.1.1.42]
cat (Mal65_18450): Catalase [K03781; EC 1.11.1.6]
sodA (Mal65_50010): Superoxide dismutase [Mn] [K04564; EC 1.15.1.1]
